One subsystem of Path2Models BMID000000141477, a genome-scale metabolic model of Tuber melanosporum (strain Mel28): 8 reactions and 4 genes.
The model assigns no subsystems; reactions are grouped by the KEGG pathway of their KEGG reaction, so a group may be only a fragment of its pathway. Arrows are two-way because the pipeline did not curate directions.

reaction | equation | compartment | EC | gene rule | PMID
R07896 | FADH2 + OPC4-trans-2-enoyl-CoA <=> OPC4-CoA + FAD | intracellular | 1.3.3.6 | GSTUM_00008291001 | -
R07895 | CoA + OPC6-3-ketoacyl-CoA <=> acetyl-CoA(4-) + OPC4-CoA | intracellular | 2.3.1.16 | GSTUM_00011577001 | -
R07899 | CoA + OPC4-3-ketoacyl-CoA <=> acetyl-CoA(4-) + jasmonoyl-CoA | intracellular | 2.3.1.16 | GSTUM_00011577001 | -
R07891 | CoA + OPC8-3-ketoacyl-CoA <=> acetyl-CoA(4-) + OPC6-CoA | intracellular | 2.3.1.16 | GSTUM_00011577001 | -
R07892 | FADH2 + OPC6-trans-2-enoyl-CoA <=> OPC6-CoA + FAD | intracellular | 1.3.3.6 | GSTUM_00008291001 | -
R07888 | FADH2 + OPC8-trans-2-enoyl-CoA <=> OPC8-CoA + FAD | intracellular | 1.3.3.6 | GSTUM_00008291001 | -
R07859 | alpha-linolenate + 1-acylglycerophosphocholine <=> a 1,2-diacyl-sn-glycero-3-phosphocholine + H2O | intracellular | 3.1.1.4 | GSTUM_00005876001 or GSTUM_00008945001 | -
R07860 | 2-acylglycerophosphocholine + alpha-linolenate <=> a 1,2-diacyl-sn-glycero-3-phosphocholine + H2O | intracellular | 3.1.1.32 | GSTUM_00005876001 or GSTUM_00008945001 | -

Genes: GSTUM_00008291001, GSTUM_00011577001, GSTUM_00005876001, GSTUM_00008945001

Subsystem: alpha-Linolenic acid metabolism